XMP biosynthesis via salvage pathway in Pseudotabrizicola alkalilacus

Class: Purine metabolism. Proteins placed by automatic annotation (unreviewed entries).

Sub-pathway: XMP from xanthine
Step 1 of 1: xanthine phosphoribosyltransferase (EC 2.4.2.22); hypoxanthine phosphoribosyltransferase (EC 2.4.2.8). Genes: gpt (D1012_10985, A0A411Z2B7)
  XMP + diphosphate = xanthine + 5-phospho-alpha-D-ribose 1-diphosphate [RHEA:10800]
  IMP + diphosphate = hypoxanthine + 5-phospho-alpha-D-ribose 1-diphosphate [RHEA:17973]
  GMP + diphosphate = guanine + 5-phospho-alpha-D-ribose 1-diphosphate [RHEA:25424]
